L-arginine degradation via AST pathway in Legionella waltersii

Class: Amino-acid degradation. Proteins placed by automatic annotation (unreviewed entries).

Sub-pathway: L-glutamate and succinate from L-arginine
Step 2 of 5: N-succinylarginine dihydrolase (EC 3.5.3.23). Genes: astB (Lwal_0715, A0A0W1ALS6)
  N(2)-succinyl-L-arginine + 2 H2O + 2 H(+) = N(2)-succinyl-L-ornithine + 2 NH4(+) + CO2 [RHEA:19533]
Step 4 of 5: succinylglutamate-semialdehyde dehydrogenase (EC 1.2.1.71). Genes: astD (Lwal_0714, A0A0W1ALK3)
  N-succinyl-L-glutamate 5-semialdehyde + NAD(+) + H2O = N-succinyl-L-glutamate + NADH + 2 H(+) [RHEA:10812]
